Cysteine and methionine metabolism in Entamoeba histolytica HM-1:IMSS
Subsystem of Path2Models BMID000000141986, a genome-scale metabolic model of Entamoeba histolytica HM-1:IMSS. It holds 16 reactions and 11 genes.
The model assigns no subsystems; reactions are grouped by the KEGG pathway of their KEGG reaction, so a group may be only a fragment of its pathway. Arrows are two-way because the pipeline did not curate directions.

- adenine + 5-S-methyl-5-thio-alpha-D-ribofuranose ⇌ 5'-S-methyl-5'-thioadenosine + H2O in the intracellular. Methylthioadenosine methylthioribohydrolase (EC 3.2.2.16, 3.2.2.9), encoded by EHI_000720. KEGG R01401.
- H2O + ATP + L-methionine zwitterion ⇌ diphosphate(3-) + S-adenosyl-L-methionine + phosphate in the intracellular. ATP:L-methionine S-adenosyltransferase (EC 2.5.1.6), encoded by EHI_174250. KEGG R00177.
- adenine + S-(5-deoxy-D-ribos-5-yl)-L-homocysteine zwitterion ⇌ S-adenosyl-L-homocysteine + H2O in the intracellular. S-Adenosyl-L-homocysteine homocysteinylribohydrolase (EC 3.2.2.9), encoded by EHI_000720. KEGG R00194.
- S-adenosyl-L-homocysteine + H2O ⇌ homocysteine zwitterion + adenosine in the intracellular. S-Adenosyl-L-homocysteine hydrolase (EC 3.3.1.1), encoded by EHI_068250. KEGG R00192.
- O-succinyl-L-homoserinate(1-) + hydrogen sulfide ⇌ homocysteine zwitterion + succinate(2-) in the intracellular. O4-succinyl-L-homoserine:hydrogen sulfide S-(3-amino-3-carboxypropyl)transferase (EC 2.5.1.-, 2.5.1.48, 4.2.99.9), encoded by EHI_142250 or EHI_144610. KEGG R01288.
- H(+) + thioredoxin + trioxidosulfanidosulfate(1-) + O-acetyl-L-homoserine zwitterion ⇌ homocysteine zwitterion + thioredoxin disulfide + acetate + HSO(3)(-) in the intracellular. O-acetyl-L-homoserine acetate-lyase (L-homocysteine forming) (EC 2.5.1.49), encoded by EHI_142250 or EHI_144610. KEGG R02026.
- acetate + L-cysteine zwitterion ⇌ O-acetyl-L-serine zwitterion + hydrogen sulfide in the intracellular. O3-acetyl-L-serine:hydrogen-sulfide 2-amino-2-carboxyethyltransferase (EC 2.5.1.47, 2.5.1.49, 2.5.1.65, 4.2.99.8), encoded by EHI_024230 or EHI_060340 or EHI_160930. KEGG R00897.
- CoA + O-acetyl-L-serine zwitterion ⇌ acetyl-CoA(4-) + L-serine in the intracellular. acetyl-CoA:L-serine O-acetyltransferase (EC 2.3.1.30), encoded by EHI_021570 or EHI_153430. KEGG R00586.
- O-acetyl-L-homoserine zwitterion + hydrogen sulfide ⇌ homocysteine zwitterion + acetate in the intracellular. O-acetyl-L-homoserine:hydrogen sulfide S-(3-amino-3-carboxypropyl)transferase (EC 2.5.1.49, 4.2.99.10, 4.2.99.8), encoded by EHI_142250 or EHI_144610. KEGG R01287.
- H(+) + acetate + L-cystathionine dizwitterion ⇌ L-cysteine zwitterion + O-acetyl-L-homoserine zwitterion in the intracellular. O-Acetyl-L-homoserine succinate-lyase (adding cysteine) (EC 2.5.1.48, 2.5.1.49, 4.2.99.9), encoded by EHI_142250 or EHI_144610. KEGG R03217.
- 2-oxoglutarate + L-cysteine zwitterion ⇌ 3-mercaptopyruvate + glutamate(1-) in the intracellular. L-cysteine:2-oxoglutarate aminotransferase (EC 2.6.1.1), encoded by EHI_006080. KEGG R00896.
- 2-oxoglutarate + L-cysteine zwitterion ⇌ 3-mercaptopyruvate + L-glutamate in the intracellular. L-Cysteine:2-oxoglutarate aminotransferase (EC 2.6.1.1, 2.6.1.3), encoded by EHI_006080. KEGG R00895.
- 2-oxoglutarate + L-cysteate(1-) ⇌ 3-sulfonatopyruvate(2-) + L-glutamate in the intracellular. L-cysteate:2-oxoglutarate aminotransferase (EC 2.6.1.1), encoded by EHI_006080. KEGG R02433.
- 2-oxoglutarate + 3-sulfino-L-alanine ⇌ 3-sulfinyl-pyruvate + L-glutamate in the intracellular. 3-sulfino-L-alanine:2-oxoglutarate aminotransferase (EC 2.6.1.-, 2.6.1.1), encoded by EHI_006080. KEGG R02619.
- H(+) + succinate(2-) + L-cystathionine dizwitterion ⇌ L-cysteine zwitterion + O-succinyl-L-homoserinate(1-) in the intracellular. O-Succinyl-L-homoserine succinate-lyase (adding cysteine) (EC 2.5.1.48, 4.2.99.9), encoded by EHI_142250 or EHI_144610. KEGG R03260.
- H(+) + H2O + O-succinyl-L-homoserinate(1-) ⇌ 2 H(+) + NH4(+) + 2-oxobutanoate + succinate(2-) in the intracellular. O-Succinyl-L-homoserine succinate-lyase (deaminating; 2-oxobutanoate-forming) (EC 2.5.1.48, 4.2.99.9), encoded by EHI_142250 or EHI_144610. KEGG R00999.

Genes: EHI_000720, EHI_174250, EHI_068250, EHI_142250, EHI_144610, EHI_024230, EHI_060340, EHI_160930, EHI_021570, EHI_153430, EHI_006080